One subsystem of EMBL GEMs Aquimarina agarilytica ZC1, a genome-scale metabolic model of Aquimarina agarilytica ZC1: 12 reactions and 12 genes.
The model file names no subsystems; reactions are grouped by the subsystem or pathway that their identifiers have in BiGG, VMH, KEGG or MetaCyc, so a group may be only a fragment of its pathway.

reaction | equation | compartment | EC | gene rule | PMID
2-dehydro-3-deoxy-phosphogluconate aldolase | 2-Dehydro-3-deoxy-D-gluconate 6-phosphate => Glyceraldehyde 3-phosphate + Pyruvate | cytosol | 4.1.2.55 | WP_010179148.1 | -
Transaldolase | Glyceraldehyde 3-phosphate + Sedoheptulose 7-phosphate <=> D-Erythrose 4-phosphate + D-Fructose 6-phosphate | cytosol | 2.2.1.2 | WP_010178630.1 | -
Sedoheptulose 1,7-bisphosphate D-glyceraldehyde-3-phosphate-lyase | Sedoheptulose 1,7-bisphosphate <=> Dihydroxyacetone phosphate + D-Erythrose 4-phosphate | cytosol | 4.1.2.13 | WP_010181257.1 | -
Transketolase | D-Erythrose 4-phosphate + D-Xylulose 5-phosphate <=> D-Fructose 6-phosphate + Glyceraldehyde 3-phosphate | cytosol | 2.2.1.1 | WP_010182135.1 and WP_010182136.1 | -
Transketolase | Alpha-D-Ribose 5-phosphate + D-Xylulose 5-phosphate <=> Glyceraldehyde 3-phosphate + Sedoheptulose 7-phosphate | cytosol | 2.2.1.1 | WP_010182135.1 and WP_010182136.1 | -
Phosphofructokinase (s7p) | ATP + Sedoheptulose 7-phosphate => ADP + H+ + Sedoheptulose 1,7-bisphosphate | cytosol | 2.7.1.11 | WP_010179888.1 | -
Beta-D-Glucose-6-phosphate NADP+ 1-oxoreductase | NADP+ + Beta D glucose 6 phosphate => 6-phospho-D-glucono-1,5-lactone + H+ + NADPH | cytosol | 1.1.1.49 | WP_010180294.1 | -
Glucose 6-phosphate dehydrogenase | D-Glucose 6-phosphate + NADP+ <=> 6-phospho-D-glucono-1,5-lactone + H+ + NADPH | cytosol | 1.1.1.49 | WP_010180294.1 | -
6-phosphogluconolactonase | 6-phospho-D-glucono-1,5-lactone + H2O => 6-Phospho-D-gluconate + H+ | cytosol | 3.1.1.31 | WP_010177629.1 or WP_029209535.1 | -
Phosphogluconate dehydrogenase | 6-Phospho-D-gluconate + NADP+ => CO2 + NADPH + D-Ribulose 5-phosphate | cytosol | 1.1.1.44 | WP_010180292.1 | -
Ribulose 5-phosphate 3-epimerase | D-Ribulose 5-phosphate <=> D-Xylulose 5-phosphate | cytosol | 5.1.3.1 | WP_010177530.1 | -
Ribose-5-phosphate isomerase | Alpha-D-Ribose 5-phosphate <=> D-Ribulose 5-phosphate | cytosol | 5.3.1.6 | WP_010182751.1 | -

Genes: WP_010179148.1, WP_010181257.1, WP_010180294.1, WP_010180292.1, WP_010179888.1, WP_010177629.1, WP_029209535.1, WP_010177530.1, WP_010182751.1, WP_010178630.1, WP_010182135.1, WP_010182136.1

Subsystem: Pentose phosphate pathway